Organism: Amaranthus hypochondriacus
Source: AhypochondriacusCyc enzyme list, placed on PMN pathways by enzyme name (computationally predicted pathway/genome database)

Reaction steps:
1. 2 catechol + dioxygen => 2 H2O + 2 1,2-benzoquinone (EC 1.10.3.1)
   enzyme: catechol oxidase, encoded by AH015090, AH023629, AH021625, AH021623, AH021624, AH005552, AH007190

Genes (7): AH015090, AH023629, AH021625, AH021623, AH021624, AH005552, AH007190

The pathway described above is: o-diquinones biosynthesis

Identifier: PWY-6752
Synonyms: biosynthesis of o-diquinones; fruit browning
Pathway class: Aromatic Compound Biosynthesis
Expected taxonomic range: Embryophyta
Expected taxonomic range: Embryophyta
References: PMID 20039636, 7948897, 15826049, 7678763, 8098228

Summary (from the reference record of this pathway):
One of the reasons for fruit browning is the catalytic oxidation of phenolic substrates by polyphenoloxidase (PPO). Polyphenol oxidases catalyze two distinct reactions: the hydroxylation of monophenols to o-diphenols (EC 1.14.18.1), and the dehydrogenation of o-dihydroxyphenols to o-quinones (EC 1.10.3.1). The products of the latter reaction are strong electrophiles that autoxidize, forming melanin, and are also capable of covalently modifying and crosslinking a variety of cellular nucleophiles. The formation of quinone adducts, usually brown or black, is the primary effect of PPO on fruit browning [PMID 7678763]. Some PPO endogenous substrates that have been identified in the pericarp tissues include flavan-3-ols and their dimers in lychee and longan, proanthocyanidins, (+)-catechin, and phlorizin in apple, dopamine in banana, and (-)-epicatechin and proanthocyanidin A2 in rambutan [PMID 20722899]. This pathway shows the biosynthesis of a typical o-diquinone, 1,2-benzoquinone, by the action of catechol oxidases in potato tubers [PMID 7678763] and fruits of tomato plants [PMID 8098228]. In tomato the PPOs belong to a gene family of seven members. They fall into three structural classes and all are located on chromosome 8. The PPOs encode copper-binding sites typical of bacterial and fungal PPOs [PMID 8098228]. Understanding this pathway is crucial to finding ways of delaying or preventing browning, as pericarp browning of fruits has serious commercial implications for storage and transport
